Oxidative phosphorylation - Halyomorpha halys (brown marmorated stink bug)
KEGG pathway hhal00190
Organism: Halyomorpha halys (brown marmorated stink bug) (Eukaryotes > Animals > Insects > other Insecta)
Derived from the reference map by orthology, which does not show that the pathway is active here.
Class: Metabolism > Energy metabolism

Reactions:
* Succinate + Quinone => Fumarate + Hydroquinone. Quinone + Succinate <=> Hydroquinone + Fumarate (R02164, EC 1.3.5.1). Catalysed by succinate dehydrogenase (ubiquinone) flavoprotein subunit: 106682162, 106682164; succinate dehydrogenase (ubiquinone) iron-sulfur subunit: 106691284, 106692075; succinate dehydrogenase (ubiquinone) cytochrome b560 subunit: 106680105, 106680379; succinate dehydrogenase (ubiquinone) membrane anchor subunit: SdhD (106679422).
* Ubiquinone + NADH + H+ => Ubiquinol + NAD+. Ubiquinone + NADH + H+ + 4 H+ <=> Ubiquinol + NAD+ + 4 H+ (R11945, EC 7.1.1.2). Catalysed by NADH-ubiquinone oxidoreductase chain 1: 106685853, ND1 (8457893); NADH-ubiquinone oxidoreductase chain 2: ND2 (8457894); NADH-ubiquinone oxidoreductase chain 3: ND3 (8457887); NADH-ubiquinone oxidoreductase chain 4: 112211071, ND4 (8457889); NADH-ubiquinone oxidoreductase chain 4L: ND4L (8457890); NADH-ubiquinone oxidoreductase chain 5: ND5 (8457888); NADH-ubiquinone oxidoreductase chain 6: ND6 (8457891); NADH dehydrogenase (ubiquinone) Fe-S protein 1: ND-75 (106691315); NADH dehydrogenase (ubiquinone) Fe-S protein 2: 106680026; NADH dehydrogenase (ubiquinone) Fe-S protein 3: ND-30 (106677906); NADH dehydrogenase (ubiquinone) Fe-S protein 7: 106682099; NADH dehydrogenase (ubiquinone) Fe-S protein 8: ND-23 (106679849); NADH dehydrogenase (ubiquinone) flavoprotein 1: ND-51 (106691581); NADH dehydrogenase (ubiquinone) flavoprotein 2: ND-24 (106679566).
* Ubiquinone + Succinate <=> Ubiquinol + Fumarate (R13223, EC 1.3.5.1). Catalysed by succinate dehydrogenase (ubiquinone) flavoprotein subunit: 106682162, 106682164; succinate dehydrogenase (ubiquinone) iron-sulfur subunit: 106691284, 106692075.

Other genes on the map:
* RFeSP (106689704): ubiquinol-cytochrome c reductase iron-sulfur subunit [K00411; EC 7.1.1.8]
* CYTB (8457892): ubiquinol-cytochrome c reductase cytochrome b subunit [K00412]
* Cyt-c1 (106681074): ubiquinol-cytochrome c reductase cytochrome c1 subunit [K00413]
* UQCR-C2 (106677708): ubiquinol-cytochrome c reductase core subunit 2 [K00415]
* 106692482: ubiquinol-cytochrome c reductase subunit 6 [K00416]
* 106677481: ubiquinol-cytochrome c reductase subunit 7 [K00417]
* UQCR-Q (106683528): ubiquinol-cytochrome c reductase subunit 8 [K00418]
* ox (106682283): ubiquinol-cytochrome c reductase subunit 9 [K00419]
* 112210241: ubiquinol-cytochrome c reductase subunit 10 [K00420]
* ATP8 (8457884): F-type H+-transporting ATPase subunit 8 [K02125]
* 106691405: F-type H+-transporting ATPase subunit a [K02126]
* ATP6 (8457885): F-type H+-transporting ATPase subunit a [K02126]
* ATPsynB (106684847): F-type H+-transporting ATPase subunit b [K02127]
* ATPsynC (106680929): F-type H+-transporting ATPase subunit c [K02128]
* ATPsynE (106677877): F-type H+-transporting ATPase subunit e [K02129]
* ATPsynF (106679930): F-type H+-transporting ATPase subunit f [K02130]
* ATPsynCF6 (106684008): F-type H+-transporting ATPase subunit 6 [K02131]
* blw (106691309): F-type H+-transporting ATPase subunit alpha [K02132]
* ATPsynbeta (106683194): F-type H+-transporting ATPase subunit beta [K02133; EC 7.1.2.2]
* ATPsyndelta (106682736): F-type H+-transporting ATPase subunit delta [K02134]
* sun (106689645): F-type H+-transporting ATPase subunit epsilon [K02135]
* ATPsyngamma (106677807): F-type H+-transporting ATPase subunit gamma [K02136]
* 106691208: F-type H+-transporting ATPase subunit gamma [K02136]
* ATPsynO (106690762): F-type H+-transporting ATPase subunit O [K02137]
* ATPsynD (106691497): F-type H+-transporting ATPase subunit d [K02138]
* 106686699: F-type H+-transporting ATPase subunit g [K02140]
* VhaSFD (106692019): V-type H+-transporting ATPase subunit H [K02144]
* 106678503: V-type H+-transporting ATPase subunit A [K02145; EC 7.1.2.2]
* VhaAC39-1 (106692460): V-type H+-transporting ATPase subunit d [K02146]
* Vha55 (106678346): V-type H+-transporting ATPase subunit B [K02147]
* Vha44 (106682848): V-type H+-transporting ATPase subunit C [K02148]
* 106688367: V-type H+-transporting ATPase subunit C [K02148]
* 106679511: V-type H+-transporting ATPase subunit D [K02149]
* 106690450: V-type proton ATPase subunit E [K02150]
* 106680927: V-type proton ATPase subunit F 1 [K02151]
* Vha13 (106684089): V-type H+-transporting ATPase subunit G [K02152]
* VhaM9.7-a (106682140): V-type H+-transporting ATPase subunit e [K02153]
* Vha100-2 (106684330): V-type H+-transporting ATPase subunit a [K02154]
* 106684339: V-type H+-transporting ATPase subunit a [K02154]
* Vha100-1 (106686303): V-type H+-transporting ATPase subunit a [K02154]
* 106686309: V-type H+-transporting ATPase subunit a [K02154]
* 106680090: V-type H+-transporting ATPase 16kDa proteolipid subunit [K02155]
* COX1 (8457882): cytochrome c oxidase subunit 1 [K02256; EC 7.1.1.9]
* Cox10 (106683345): heme o synthase [K02257; EC 2.5.1.141]
* Cox11 (106678646): cytochrome c oxidase assembly protein subunit 11 [K02258]
* 106688652: heme a synthase [K02259; EC 1.17.99.9]
* COX2 (8457883): cytochrome c oxidase subunit 2 [K02261]
* COX3 (8457886): cytochrome c oxidase subunit 3 [K02262]
* COX5A (106689023): cytochrome c oxidase subunit 5a [K02264]
* 112211108: cytochrome c oxidase subunit 5B, mitochondrial [K02265]
* 106684080: V-type H+-transporting ATPase 21kDa proteolipid subunit [K03661]
* 106687598: V-type H+-transporting ATPase S1 subunit [K03662]
* 106687770: NADH dehydrogenase [ubiquinone] iron-sulfur protein 4, mitochondrial [K03937]
* ND-15 (106682858): NADH dehydrogenase (ubiquinone) Fe-S protein 5 [K03938]
* ND-13A (106686322): NADH dehydrogenase (ubiquinone) Fe-S protein 6 [K03939]
* ND-MWFE (106690937): NADH dehydrogenase (ubiquinone) 1 alpha subcomplex subunit 1 [K03945]
* ND-B8 (106677517): NADH dehydrogenase (ubiquinone) 1 alpha subcomplex subunit 2 [K03946]
* ND-MLRQ (106680304): NADH dehydrogenase (ubiquinone) 1 alpha subcomplex subunit 4 [K03948]
* ND-13B (106681827): NADH dehydrogenase (ubiquinone) 1 alpha subcomplex subunit 5 [K03949]
* ND-B14 (106683793): NADH dehydrogenase (ubiquinone) 1 alpha subcomplex subunit 6 [K03950]
* 106686931: NADH dehydrogenase (ubiquinone) 1 alpha subcomplex subunit 7 [K03951]
* ND-19 (106685207): NADH dehydrogenase (ubiquinone) 1 alpha subcomplex subunit 8 [K03952]
* ND-42 (106683691): NADH dehydrogenase (ubiquinone) 1 alpha subcomplex subunit 10 [K03954]
* ND-ACP (106683335): NADH dehydrogenase (ubiquinone) 1 alpha/beta subcomplex 1, acyl-carrier protein [K03955]
* ND-B14.7 (106678217): NADH dehydrogenase (ubiquinone) 1 alpha subcomplex subunit 11 [K03956]
* ND-MNLL (106682933): NADH dehydrogenase (ubiquinone) 1 beta subcomplex subunit 1 [K03957]
* 106681113: NADH dehydrogenase (ubiquinone) 1 beta subcomplex subunit 2 [K03958]
* 106678718: NADH dehydrogenase (ubiquinone) 1 beta subcomplex subunit 3 [K03959]
* ND-B12 (106689373): NADH dehydrogenase (ubiquinone) 1 beta subcomplex subunit 3 [K03959]
* ND-SGDH (106677511): NADH dehydrogenase (ubiquinone) 1 beta subcomplex subunit 5 [K03961]
* ND-B17 (106684737): NADH dehydrogenase (ubiquinone) 1 beta subcomplex subunit 6 [K03962]
* ND-B18 (106691936): NADH dehydrogenase (ubiquinone) 1 beta subcomplex subunit 7 [K03963]
* ND-ASHI (106683981): NADH dehydrogenase (ubiquinone) 1 beta subcomplex subunit 8 [K03964]
* ND-PDSW (106677287): NADH dehydrogenase (ubiquinone) 1 beta subcomplex subunit 10 [K03966]
* ND-B14.5B (106686386): NADH dehydrogenase (ubiquinone) 1 subunit C2 [K03968]
* 106679789: cytochrome c [K08738]
* 106687471: cytochrome c-2-like [K08738]
* NP15.6 (106683663): NADH dehydrogenase (ubiquinone) 1 beta subcomplex subunit 11 [K11351]
* ND-B17.2 (106681646): NADH dehydrogenase (ubiquinone) 1 alpha subcomplex subunit 12 [K11352]
* ND-B16.6 (106684308): NADH dehydrogenase (ubiquinone) 1 alpha subcomplex subunit 13 [K11353]
* 106677502: phospholysine phosphohistidine inorganic pyrophosphate phosphatase [K11725; EC 3.6.1.1, 3.1.3.-]
* Nurf-38 (106685617): nucleosome-remodeling factor 38 kDa subunit [K11726; EC 3.6.1.1]

Modules complete in this genome:
* NADH:ubiquinone oxidoreductase, mitochondria (M00142)
* NADH dehydrogenase (ubiquinone) Fe-S protein/flavoprotein complex, mitochondria (M00143)
* Succinate dehydrogenase (ubiquinone) (M00148)
* Cytochrome bc1 complex respiratory unit (M00151)
* F-type ATPase, eukaryotes (M00158)
* V-type ATPase, eukaryotes (M00160)
